Protein lipoylation via endogenous pathway in Legionella shakespearei DSM 23087

Class: Protein modification. Proteins placed by automatic annotation (unreviewed entries).

Sub-pathway: protein N(6)-(lipoyl)lysine from octanoyl-[acyl-carrier-protein]
Step 1 of 2: lipoyl(octanoyl) transferase (EC 2.3.1.181). Genes: lipB (Lsha_0879, A0A0W0Z0N9)
  octanoyl-[ACP] + L-lysyl-[protein] = N(6)-octanoyl-L-lysyl-[protein] + holo-[ACP] + H(+) [RHEA:17665]
Step 2 of 2: lipoyl synthase (EC 2.8.1.8). Genes: lipA (Lsha_1429, A0A0W0YV29)
  [[Fe-S] cluster scaffold protein carrying a second [4Fe-4S](2+) cluster] + N(6)-octanoyl-L-lysyl-[protein] + 2 oxidized [2Fe-2S]-[ferredoxin] + 2 S-adenosyl-L-methionine + 4 H(+) = [[Fe-S] cluster scaffold protein] + N(6)-[(R)-dihydrolipoyl]-L-lysyl-[protein] + 4 Fe(3+) + 2 hydrogen sulfide + 2 5'-deoxyadenosine + 2 L-methionine + 2 reduced [2Fe-2S]-[ferredoxin] [RHEA:16585]
